A KEGG organism pathway
Organism: Pseudomonas paraeruginosa PA7 (Prokaryotes > Bacteria > other Gammaproteobacteria > Pseudomonas)
Derived from the reference map by orthology, which does not show that the pathway is active here.

## Reaction sequence 1
Step 1: Betaine => N,N-Dimethylglycine. Betaine + NADH + H+ + Oxygen <=> N,N-Dimethylglycine + NAD+ + Formaldehyde + H2O (R13016, EC 1.14.13.251). Catalysed by glycine betaine monooxygenase A: PSPA7_6197; glycine betaine monooxygenase B: PSPA7_6200.
Step 2: N,N-Dimethylglycine => Sarcosine. N,N-Dimethylglycine + 2 Oxidized ferredoxin + H2O <=> Sarcosine + Formaldehyde + 2 Reduced ferredoxin + 2 H+ (R13028, EC 1.5.7.3). Catalysed by N,N-dimethylglycine/sarcosine dehydrogenase: PSPA7_6185; N,N-dimethylglycine/sarcosine dehydrogenase ferredoxin subunit: PSPA7_6186; N,N-dimethylglycine/sarcosine catabolism electron transfer flavoprotein subunit alpha: PSPA7_6187; N,N-dimethylglycine/sarcosine catabolism electron transfer flavoprotein subunit beta: PSPA7_6188.
Step 3: Sarcosine => Glycine. Sarcosine + H2O + Oxygen <=> Glycine + Formaldehyde + Hydrogen peroxide (R00610, EC 1.5.3.1). Catalysed by sarcosine oxidase, subunit alpha: soxA (PSPA7_6206); sarcosine oxidase, subunit beta: soxB (PSPA7_6204); sarcosine oxidase, subunit delta: soxD (PSPA7_6205); sarcosine oxidase, subunit gamma: soxG (PSPA7_6207). Alternatively: Sarcosine + Tetrahydrofolate + Oxygen <=> Glycine + 5,10-Methylenetetrahydrofolate + Hydrogen peroxide (R12967, EC 1.5.3.24). Catalysed by sarcosine oxidase, subunit alpha: soxA; sarcosine oxidase, subunit beta: soxB; sarcosine oxidase, subunit delta: soxD; sarcosine oxidase, subunit gamma: soxG. Alternatively: Sarcosine + 2 Oxidized ferredoxin + H2O <=> Glycine + Formaldehyde + 2 Reduced ferredoxin + 2 H+ (R13029, EC 1.5.7.3). Catalysed by N,N-dimethylglycine/sarcosine dehydrogenase: PSPA7_6185; N,N-dimethylglycine/sarcosine dehydrogenase ferredoxin subunit: PSPA7_6186; N,N-dimethylglycine/sarcosine catabolism electron transfer flavoprotein subunit alpha: PSPA7_6187; N,N-dimethylglycine/sarcosine catabolism electron transfer flavoprotein subunit beta: PSPA7_6188.
Step 4: Glycine <=> L-Serine. 5,10-Methylenetetrahydrofolate + Glycine + H2O <=> Tetrahydrofolate + L-Serine (R00945, EC 2.1.2.1). Catalysed by glycine hydroxymethyltransferase: glyA2 (PSPA7_2807), glyA3 (PSPA7_5243), glyA1 (PSPA7_6203).
Step 5: L-Serine => Pyruvate. L-Serine <=> Pyruvate + Ammonia (R00220, EC 4.3.1.17, 4.3.1.19). Catalysed by L-serine dehydratase: sdaA2 (PSPA7_2808), sdaA1 (PSPA7_6165); threonine dehydratase: ilvA2 (PSPA7_0423), ilvA1 (PSPA7_4064), PSPA7_4376, PSPA7_4669.

## Reaction sequence 2
Step 1: L-Aspartate => 4-Phospho-L-aspartate. ATP + L-Aspartate <=> ADP + 4-Phospho-L-aspartate (R00480, EC 2.7.2.4). Catalysed by aspartate kinase: PSPA7_4611.
Step 2: 4-Phospho-L-aspartate => L-Aspartate 4-semialdehyde. L-Aspartate 4-semialdehyde + Orthophosphate + NADP+ <=> 4-Phospho-L-aspartate + NADPH + H+ (R02291, EC 1.2.1.11). Catalysed by aspartate-semialdehyde dehydrogenase: asd (PSPA7_2016).
Step 3: L-Aspartate 4-semialdehyde <=> L-Homoserine. L-Homoserine + NAD+ <=> L-Aspartate 4-semialdehyde + NADH + H+ (R01773, EC 1.1.1.3). Catalysed by homoserine dehydrogenase: hom (PSPA7_1383). Alternatively: L-Homoserine + NADP+ <=> L-Aspartate 4-semialdehyde + NADPH + H+ (R01775, EC 1.1.1.3). Catalysed by homoserine dehydrogenase: hom.
Step 4: L-Homoserine => O-Phospho-L-homoserine. ATP + L-Homoserine <=> ADP + O-Phospho-L-homoserine (R01771, EC 2.7.1.39). Catalysed by phosphoserine / homoserine phosphotransferase: thrH (PSPA7_3550); homoserine kinase type II: thrB (PSPA7_6296).
Step 5: O-Phospho-L-homoserine => L-Threonine. O-Phospho-L-homoserine + H2O <=> L-Threonine + Orthophosphate (R01466, EC 4.2.3.1). Catalysed by threonine synthase: thrC (PSPA7_1384).

## Reaction sequence 3
Step 1: Ectoine => N(alpha)-Acetyl-L-2,4-diaminobutyrate. Ectoine + H2O <=> N(alpha)-Acetyl-L-2,4-diaminobutyrate (R09800, EC 3.5.4.44). Catalysed by ectoine hydrolase: eutD (PSPA7_4378).
Step 2: N(alpha)-Acetyl-L-2,4-diaminobutyrate => L-2,4-Diaminobutanoate. N(alpha)-Acetyl-L-2,4-diaminobutyrate + H2O <=> L-2,4-Diaminobutanoate + Acetate (R09801, EC 3.5.1.125). Catalysed by N2-acetyl-L-2,4-diaminobutanoate deacetylase: eutE (PSPA7_4379).
Step 3: L-2,4-Diaminobutanoate => L-Aspartate 4-semialdehyde. L-Glutamate + L-Aspartate 4-semialdehyde <=> 2-Oxoglutarate + L-2,4-Diaminobutanoate (R06977, EC 2.6.1.76). Catalysed by diaminobutyrate-2-oxoglutarate transaminase: PSPA7_2846; L-2,4-diaminobutyrate transaminase: PSPA7_4382.
Step 4: L-Aspartate 4-semialdehyde => L-Aspartate. L-Aspartate 4-semialdehyde + NAD+ + H2O <=> L-Aspartate + NADH + H+ (R09805, EC 1.2.1.-). Catalysed by aspartate-semialdehyde dehydrogenase: PSPA7_4381.

## Reaction sequence 4
Step 1: 3-Phospho-D-glycerate <=> 3-Phosphonooxypyruvate. 3-Phospho-D-glycerate + NAD+ <=> 3-Phosphonooxypyruvate + NADH + H+ (R01513, EC 1.1.1.95). Catalysed by D-3-phosphoglycerate dehydrogenase / 2-oxoglutarate reductase: serA (PSPA7_0409).
Step 2: 3-Phosphonooxypyruvate <=> O-Phospho-L-serine. O-Phospho-L-serine + 2-Oxoglutarate <=> 3-Phosphonooxypyruvate + L-Glutamate (R04173, EC 2.6.1.52). Catalysed by phosphoserine aminotransferase: serC (PSPA7_1962).
Step 3: O-Phospho-L-serine => L-Serine. O-Phospho-L-serine + H2O <=> L-Serine + Orthophosphate (R00582, EC 3.1.3.3). Catalysed by phosphoserine phosphatase: PSPA7_5689; phosphoserine / homoserine phosphotransferase: thrH.

## Reaction sequence 5
Step 1: Choline => Betaine aldehyde. Choline + Acceptor <=> Betaine aldehyde + Reduced acceptor (R01025, EC 1.1.99.1). Catalysed by choline dehydrogenase: betA (PSPA7_6157).
Step 2: Betaine aldehyde => Betaine. Betaine aldehyde + NAD+ + H2O <=> Betaine + NADH + 2 H+ (R02565, EC 1.2.1.8). Catalysed by betaine-aldehyde dehydrogenase: betB (PSPA7_6158). Alternatively: Betaine aldehyde + NADP+ + H2O <=> Betaine + NADPH + 2 H+ (R02566, EC 1.2.1.8). Catalysed by betaine-aldehyde dehydrogenase: betB.

## Reaction sequence 6
Step 1: Glycine + Lipoylprotein <=> [Protein]-S8-aminomethyldihydrolipoyllysine + CO2 (R03425, EC 1.4.4.2). Catalysed by glycine cleavage system P protein (glycine dehydrogenase): gcvP2 (PSPA7_2805), gcvP1 (PSPA7_5958).
Step 2: [Protein]-S8-aminomethyldihydrolipoyllysine + Tetrahydrofolate <=> Dihydrolipoylprotein + 5,10-Methylenetetrahydrofolate + Ammonia (R04125, EC 2.1.2.10). Catalysed by glycine cleavage system T protein (aminomethyltransferase): gcvT2 (PSPA7_2809), gcvT1 (PSPA7_5960).
Step 3: Dihydrolipoylprotein => Lipoylprotein. Dihydrolipoylprotein + NAD+ <=> Lipoylprotein + NADH + H+ (R03815, EC 1.8.1.4). Catalysed by dihydrolipoyl dehydrogenase: lpdA2 (PSPA7_2991), lpdA1 (PSPA7_3687).
Step 4: From the substrate of step 2: Glycine + Tetrahydrofolate => Ammonia + 5,10-Methylenetetrahydrofolate. Glycine + Tetrahydrofolate + NAD+ <=> 5,10-Methylenetetrahydrofolate + Ammonia + CO2 + NADH + H+ (R01221, EC 1.4.1.27). Catalysed by glycine cleavage system P protein (glycine dehydrogenase): gcvP2, gcvP1; dihydrolipoyl dehydrogenase: lpdA2, lpdA1; glycine cleavage system T protein (aminomethyltransferase): gcvT2, gcvT1; glycine cleavage system H protein: gcvH2 (PSPA7_2804), PSPA7_5518, gcvH1 (PSPA7_5959).

## Reaction sequence 7
Step 1: L-Serine + L-Homocysteine => L-Cystathionine. L-Serine + L-Homocysteine <=> L-Cystathionine + H2O (R01290, EC 4.2.1.22). Catalysed by cystathionine beta-synthase: PSPA7_0499.
Step 2: L-Cystathionine <=> L-Cysteine. L-Cystathionine + H2O <=> L-Cysteine + Ammonia + 2-Oxobutanoate (R01001, EC 4.4.1.1). Catalysed by cystathionine gamma-lyase: PSPA7_0500.

## Further reactions
5-Hydroxyectoine <=> (2S,3S)-2-Acetamido-3-hydroxy-4-aminobutyrate. 5-Hydroxyectoine + H2O <=> (2S,3S)-2-Acetamido-3-hydroxy-4-aminobutyrate (R13638, EC 3.5.4.44). Catalysed by ectoine hydrolase: eutD.
(2S,3S)-2-Acetamido-3-hydroxy-4-aminobutyrate => 4-Amino-L-allothreonine. (2S,3S)-2-Acetamido-3-hydroxy-4-aminobutyrate + H2O <=> 4-Amino-L-allothreonine + Acetate (R13639, EC 3.5.1.125). Catalysed by N2-acetyl-L-2,4-diaminobutanoate deacetylase: eutE.
L-Threonine <=> Glycine. L-Threonine <=> Glycine + Acetaldehyde (R00751, EC 4.1.2.48). Catalysed by threonine aldolase: PSPA7_4613, ltaA (PSPA7_6201).
Aminoacetone => Methylglyoxal. Aminoacetone + H2O + Oxygen <=> Methylglyoxal + Ammonia + Hydrogen peroxide (R02529, EC 1.4.3.4). Catalysed by monoamine oxidase: PSPA7_0521.
Glycine <=> L-Allothreonine. L-Allothreonine <=> Glycine + Acetaldehyde (R06171, EC 4.1.2.48). Catalysed by threonine aldolase: PSPA7_4613, ltaA.
L-Threonine => 2-Oxobutanoate. L-Threonine <=> 2-Oxobutanoate + Ammonia (R00996, EC 4.3.1.19). Catalysed by threonine dehydratase: ilvA2, ilvA1, PSPA7_4376, PSPA7_4669.
D-Serine <=> Pyruvate. D-Serine <=> Pyruvate + Ammonia (R00221, EC 4.3.1.18). Catalysed by D-serine dehydratase: dsdA (PSPA7_1773).
L-Serine => L-Cysteine. L-Serine + Hydrogen sulfide <=> L-Cysteine + H2O (R00891, EC 4.2.1.22). Catalysed by cystathionine beta-synthase: PSPA7_0499.
L-Serine => Phosphatidylserine. CDP-diacylglycerol + L-Serine <=> CMP + Phosphatidylserine (R01800, EC 2.7.8.8). Catalysed by CDP-diacylglycerol---serine O-phosphatidyltransferase: PSPA7_5407.
L-Serine => L-Tryptophan. L-Serine + Indoleglycerol phosphate <=> L-Tryptophan + D-Glyceraldehyde 3-phosphate + H2O (R02722, EC 4.2.1.20). Catalysed by tryptophan synthase alpha chain: trpA (PSPA7_0037); tryptophan synthase beta chain: trpB (PSPA7_0038).
D-Glycerate <=> Hydroxypyruvate. D-Glycerate + NAD+ <=> Hydroxypyruvate + NADH + H+ (R01388, EC 1.1.1.29, 1.1.1.81). Catalysed by glycerate dehydrogenase: hprA (PSPA7_5272); glyoxylate/hydroxypyruvate/2-ketogluconate reductase: PSPA7_1209.
D-Glycerate <=> Hydroxypyruvate. D-Glycerate + NADP+ <=> Hydroxypyruvate + NADPH + H+ (R01392, EC 1.1.1.79, 1.1.1.81). Catalysed by glyoxylate/hydroxypyruvate/2-ketogluconate reductase: PSPA7_1209.
D-Glycerate => 2-Phospho-D-glycerate. D-Glycerate + ATP <=> 2-Phospho-D-glycerate + ADP (R08572, EC 2.7.1.165). Catalysed by glycerate 2-kinase: PSPA7_4326; glycerate 2-kinase: PSPA7_3833.
2-Phospho-D-glycerate <=> 3-Phospho-D-glycerate (R01518, EC 5.4.2.12). Catalysed by 2,3-bisphosphoglycerate-independent phosphoglycerate mutase: gpmI (PSPA7_5865).

This pathway is Glycine, serine and threonine metabolism - Pseudomonas paraeruginosa PA7.
KEGG pathway pap00260
Class: Metabolism > Amino acid metabolism

Serine is derived from 3-phospho-D-glycerate, an intermediate of glycolysis, and glycine is derived from serine. Threonine is an essential amino acid, which animals cannot synthesize. In bacteria and plants, threonine is derived from aspartate.

## Modules complete in this genome
Serine biosynthesis, glycerate-3P => serine (M00020)
Cysteine biosynthesis, homocysteine + serine => cysteine (M00338)
Threonine biosynthesis, aspartate => homoserine => threonine (M00018)
Betaine biosynthesis, choline => betaine (M00555)
Glycine cleavage system (M00621)
Betaine degradation, bacteria, betaine => pyruvate (M00975)
Ectoine degradation, ectoine => aspartate (M00919)
